LPS lipid A biosynthesis in Sodaliphilus pleomorphus

Class: Bacterial outer membrane biogenesis. Proteins placed by automatic annotation (unreviewed entries).

Member: UDP-3-O-(3-hydroxymyristoyl)glucosamine N-acyltransferase (EC 2.3.1.191). Genes: lpxD (FYJ29_08620, A0A6L5XF07)
  a UDP-3-O-[(3R)-3-hydroxyacyl]-alpha-D-glucosamine + a (3R)-hydroxyacyl-[ACP] = a UDP-2-N,3-O-bis[(3R)-3-hydroxyacyl]-alpha-D-glucosamine + holo-[ACP] + H(+) [RHEA:53836]
